Type IV secretion system in Desulfobacter BMAN-1

Genome GCA_028768525.1 (Thermodesulfobacteriota); 2 of 18 orthologous groups present.

- TraF, Type IV secretion/DNA transfer system protease TraF (COG4959): HUN04_02460 (WDP88659.1, 206 aa)
- TrbL, Type IV secretion/DNA transfer system protein TrbL, VirB6//TrbL family (COG3846): HUN04_12540 (WDP90474.1, 409 aa)
Not found in this genome: VirB1 (COG6031), VirB2 (COG3838), VirB3 (COG3702), VirB4 (COG3451), VirB5 (COG6032), VirB6 (COG3704), VirB7 (COG6033), VirB8 (COG3736), VirB9 (COG3504), VirB10 (COG2948), VirB11 (COG0630), VirD2 (COG3843), VirD4 (COG3505), VirJ (COG3946), TrbD (COG5268), TrbF (COG3701)
